Lyases: phosphorus-oxygen lyases (EC 4.6) in the metabolic network rhea_EMENI of Emericella nidulans (strain FGSC A4 / ATCC 38163 / CBS 112.46 / NRRL 194 / M139) (Aspergillus nidulans)

- ribonuclease T2: a 3'-end 3'-phospho-ribonucleotide-RNA + a 5'-end dephospho-ribonucleoside-RNA <=> a ribonucleotidyl-ribonucleotide-RNA + H2O [generic compartment 1]. Genes: AN4874. EC 4.6.1.19
